# Fatty acid degradation - Edwardsiella sp. LADL05-105
KEGG pathway edl00071
Organism: Edwardsiella sp. LADL05-105 (Prokaryotes > Bacteria > Enterobacteria > Edwardsiella)
The steps and any description are KEGG's general ones. This genome's genes are matched to them by orthology.
Class: Metabolism > Lipid metabolism

## Reactions
3-Oxohexanoyl-CoA <=> Butanoyl-CoA + Acetyl-CoA. Acetyl-CoA + Butanoyl-CoA <=> CoA + 3-Oxohexanoyl-CoA (R01177, EC 2.3.1.9). Catalysed by acetyl-CoA C-acetyltransferase: AAZ33_10250.
Acetoacetyl-CoA <=> Acetyl-CoA. 2 Acetyl-CoA <=> CoA + Acetoacetyl-CoA (R00238, EC 2.3.1.9). Catalysed by acetyl-CoA C-acetyltransferase: AAZ33_10250.
Hexadecanoic acid <=> Palmitoyl-CoA. ATP + Hexadecanoic acid + CoA <=> AMP + Palmitoyl-CoA + Diphosphate (R01280, EC 6.2.1.3). Catalysed by long-chain-fatty-acid---CoA ligase: AAZ33_02955, fadD (AAZ33_07585).
Acyl-carrier protein + Long-chain fatty acid <=> Long-chain acyl-[acyl-carrier protein]. ATP + Long-chain fatty acid + Acyl-carrier protein <=> AMP + Diphosphate + Long-chain acyl-[acyl-carrier protein] (R01406, EC 6.2.1.20). Catalysed by acyl-[acyl-carrier-protein]-phospholipid O-acyltransferase / long-chain-fatty-acid--[acyl-carrier-protein] ligase: aas (AAZ33_15375).
Primary alcohol <=> Aldehyde. Primary alcohol + NAD+ <=> Aldehyde + NADH + H+ (R00623, EC 1.1.1.1). Catalysed by acetaldehyde dehydrogenase / alcohol dehydrogenase: adhE (AAZ33_07820); alcohol dehydrogenase: yiaY (AAZ33_03645).

## Modules complete in this genome
beta-Oxidation, acyl-CoA synthesis (M00086)
